Peptidoglycan biosynthesis - Azospirillum ramasamyi
KEGG pathway azm00550
Organism: Azospirillum ramasamyi (Prokaryotes > Bacteria > Alphaproteobacteria > Azospirillum)
Projected from a reference pathway through KEGG orthologs, so not all of it need apply to this organism.
Class: Metabolism > Glycan biosynthesis and metabolism

Peptidoglycan is a macromolecule made of long aminosugar strands cross-linked by short peptides. It forms the cell wall in bacteria surrounding the cytoplasmic membrane. The glycan strands are typically comprised of repeating N-acetylglucosamine (GlcNAc) and N-acetylmuramic acid (MurNAc) disaccharides. Each MurNAc is linked to a peptide of three to five amino acid residues. Disaccharide subunits are first assembled on the cytoplasmic side of the bacterial membrane on a polyisoprenoid anchor (lipid I and II). Polymerization of disaccharide subunits by transglycosylases and cross-linking of glycan strands by transpeptidases occur on the other side of the membrane. Bacterial cell wall biosynthesis inhibitors form a major class of antibiotics.

Reactions
- UDP-N-acetyl-alpha-D-glucosamine => UDP-N-acetyl-3-(1-carboxyvinyl)-D-glucosamine. Phosphoenolpyruvate + UDP-N-acetyl-alpha-D-glucosamine <=> UDP-N-acetyl-3-(1-carboxyvinyl)-D-glucosamine + Orthophosphate (R00660, EC 2.5.1.7). Catalysed by UDP-N-acetylglucosamine 1-carboxyvinyltransferase: murA (DM194_08285).
- UDP-N-acetyl-3-(1-carboxyvinyl)-D-glucosamine => UDP-N-acetylmuramate. UDP-N-acetylmuramate + NAD+ <=> UDP-N-acetyl-3-(1-carboxyvinyl)-D-glucosamine + NADH + H+ (R03191, EC 1.3.1.98). Catalysed by UDP-N-acetylmuramate dehydrogenase: DM194_07720.
- UDP-N-acetylmuramate => UDP-N-acetylmuramoyl-L-alanine. ATP + UDP-N-acetylmuramate + L-Alanine <=> ADP + Orthophosphate + UDP-N-acetylmuramoyl-L-alanine (R03193, EC 6.3.2.8). Catalysed by UDP-N-acetylmuramate--alanine ligase: DM194_07715.
- UDP-N-acetylmuramoyl-L-alanine => UDP-N-acetylmuramoyl-L-alanyl-D-glutamate. ATP + UDP-N-acetylmuramoyl-L-alanine + D-Glutamate <=> ADP + Orthophosphate + UDP-N-acetylmuramoyl-L-alanyl-D-glutamate (R02783, EC 6.3.2.9). Catalysed by UDP-N-acetylmuramoylalanine--D-glutamate ligase: DM194_07695.
- UDP-N-acetylmuramoyl-L-alanyl-gamma-D-glutamyl-L-lysine + D-Alanyl-D-alanine => UDPMurNAc(oyl-L-Ala-D-gamma-Glu-L-Lys-D-Ala-D-Ala). ATP + UDP-N-acetylmuramoyl-L-alanyl-gamma-D-glutamyl-L-lysine + D-Alanyl-D-alanine <=> ADP + Orthophosphate + UDPMurNAc(oyl-L-Ala-D-gamma-Glu-L-Lys-D-Ala-D-Ala) (R04573, EC 6.3.2.10). Catalysed by UDP-N-acetylmuramoyl-tripeptide--D-alanyl-D-alanine ligase: DM194_07685.
- UDPMurNAc(oyl-L-Ala-D-gamma-Glu-L-Lys-D-Ala-D-Ala) + di-trans,poly-cis-Undecaprenyl phosphate => MurAc(oyl-L-Ala-D-gamma-Glu-L-Lys-D-Ala-D-Ala)-diphospho-undecaprenol. UDPMurNAc(oyl-L-Ala-D-gamma-Glu-L-Lys-D-Ala-D-Ala) + di-trans,poly-cis-Undecaprenyl phosphate <=> UMP + MurAc(oyl-L-Ala-D-gamma-Glu-L-Lys-D-Ala-D-Ala)-diphospho-undecaprenol (R05629, EC 2.7.8.13). Catalysed by phospho-N-acetylmuramoyl-pentapeptide-transferase: DM194_07690.
- MurAc(oyl-L-Ala-D-gamma-Glu-L-Lys-D-Ala-D-Ala)-diphospho-undecaprenol => Undecaprenyl-diphospho-N-acetylmuramoyl-(N-acetylglucosamine)-L-alanyl-gamma-D-glutamyl-L-lysyl-D-alanyl-D-alanine. MurAc(oyl-L-Ala-D-gamma-Glu-L-Lys-D-Ala-D-Ala)-diphospho-undecaprenol + UDP-N-acetyl-alpha-D-glucosamine <=> Undecaprenyl-diphospho-N-acetylmuramoyl-(N-acetylglucosamine)-L-alanyl-gamma-D-glutamyl-L-lysyl-D-alanyl-D-alanine + UDP (R05662, EC 2.4.1.227). Catalysed by UDP-N-acetylglucosamine--N-acetylmuramyl-(pentapeptide) pyrophosphoryl-undecaprenol N-acetylglucosamine transferase: DM194_23785, murG (DM194_07705).
- UDP-N-acetylmuramoyl-L-alanyl-D-glutamate => UDP-N-acetylmuramoyl-L-alanyl-gamma-D-glutamyl-meso-2,6-diaminopimelate. ATP + UDP-N-acetylmuramoyl-L-alanyl-D-glutamate + meso-2,6-Diaminoheptanedioate <=> ADP + Orthophosphate + UDP-N-acetylmuramoyl-L-alanyl-gamma-D-glutamyl-meso-2,6-diaminopimelate (R02788, EC 6.3.2.13). Catalysed by UDP-N-acetylmuramoyl-L-alanyl-D-glutamate--2,6-diaminopimelate ligase: DM194_07680.
- UDP-N-acetylmuramoyl-L-alanyl-gamma-D-glutamyl-meso-2,6-diaminopimelate + D-Alanyl-D-alanine => UDP-N-acetylmuramoyl-L-alanyl-D-glutamyl-6-carboxy-L-lysyl-D-alanyl-D-alanine. ATP + UDP-N-acetylmuramoyl-L-alanyl-gamma-D-glutamyl-meso-2,6-diaminopimelate + D-Alanyl-D-alanine <=> ADP + Orthophosphate + UDP-N-acetylmuramoyl-L-alanyl-D-glutamyl-6-carboxy-L-lysyl-D-alanyl-D-alanine (R04617, EC 6.3.2.10). Catalysed by UDP-N-acetylmuramoyl-tripeptide--D-alanyl-D-alanine ligase: DM194_07685.
- UDP-N-acetylmuramoyl-L-alanyl-D-glutamyl-6-carboxy-L-lysyl-D-alanyl-D-alanine + di-trans,poly-cis-Undecaprenyl phosphate => Undecaprenyl-diphospho-N-acetylmuramoyl-L-alanyl-D-glutamyl-meso-2,6-diaminopimeloyl-D-alanyl-D-alanine. UDP-N-acetylmuramoyl-L-alanyl-D-glutamyl-6-carboxy-L-lysyl-D-alanyl-D-alanine + di-trans,poly-cis-Undecaprenyl phosphate <=> UMP + Undecaprenyl-diphospho-N-acetylmuramoyl-L-alanyl-D-glutamyl-meso-2,6-diaminopimeloyl-D-alanyl-D-alanine (R05630, EC 2.7.8.13). Catalysed by phospho-N-acetylmuramoyl-pentapeptide-transferase: DM194_07690.
- Undecaprenyl-diphospho-N-acetylmuramoyl-L-alanyl-D-glutamyl-meso-2,6-diaminopimeloyl-D-alanyl-D-alanine => Undecaprenyl-diphospho-N-acetylmuramoyl-(N-acetylglucosamine)-L-alanyl-D-glutamyl-meso-2,6-diaminopimeloyl-D-alanyl-D-alanine. Undecaprenyl-diphospho-N-acetylmuramoyl-L-alanyl-D-glutamyl-meso-2,6-diaminopimeloyl-D-alanyl-D-alanine + UDP-N-acetyl-alpha-D-glucosamine <=> Undecaprenyl-diphospho-N-acetylmuramoyl-(N-acetylglucosamine)-L-alanyl-D-glutamyl-meso-2,6-diaminopimeloyl-D-alanyl-D-alanine + UDP (R05032, EC 2.4.1.227). Catalysed by UDP-N-acetylglucosamine--N-acetylmuramyl-(pentapeptide) pyrophosphoryl-undecaprenol N-acetylglucosamine transferase: DM194_23785, murG.
- UDP-N-acetyl-3-(1-carboxyvinyl)-D-glucosamine => UDP-N-acetylmuramate. UDP-N-acetylmuramate + NADP+ <=> UDP-N-acetyl-3-(1-carboxyvinyl)-D-glucosamine + NADPH + H+ (R03192, EC 1.3.1.98). Catalysed by UDP-N-acetylmuramate dehydrogenase: DM194_07720.
- D-Alanine <=> D-Alanyl-D-alanine. ATP + 2 D-Alanine <=> ADP + Orthophosphate + D-Alanyl-D-alanine (R01150, EC 6.3.2.4). Catalysed by D-alanine-D-alanine ligase: DM194_07725.
- trans,trans-Farnesyl diphosphate => di-trans,poly-cis-Undecaprenyl diphosphate. trans,trans-Farnesyl diphosphate + 8 Isopentenyl diphosphate <=> di-trans,poly-cis-Undecaprenyl diphosphate + 8 Diphosphate (R06447, EC 2.5.1.31). Catalysed by undecaprenyl diphosphate synthase: DM194_03955.
- di-trans,poly-cis-Undecaprenyl diphosphate => di-trans,poly-cis-Undecaprenyl phosphate. di-trans,poly-cis-Undecaprenyl diphosphate + H2O <=> di-trans,poly-cis-Undecaprenyl phosphate + Orthophosphate (R05627, EC 3.6.1.27). Catalysed by undecaprenyl-diphosphatase: DM194_19230, DM194_11085; undecaprenyl-diphosphatase: DM194_22595.

Other genes on the map
- DM194_09330: monofunctional biosynthetic peptidoglycan transglycosylase [K03814; EC 2.4.99.28]
- DM194_12510: carboxypeptidase [K05366; EC 2.4.99.28, 3.4.16.4]
- DM194_01355: penicillin-binding protein [K05366; EC 2.4.99.28, 3.4.16.4]
- pbpC (DM194_05935): penicillin-binding protein 1C [K05367; EC 2.4.99.28]
- mrdA (DM194_08150): penicillin-binding protein 2 [K05515; EC 3.4.16.4]
- DM194_07675: penicillin-binding protein 2 [K03587; EC 3.4.16.4]
- DM194_06660: D-alanyl-D-alanine carboxypeptidase [K07258; EC 3.4.16.4]
- DM194_23435: D-alanyl-D-alanine carboxypeptidase [K07259; EC 3.4.16.4, 3.4.21.-]
